5-phospho-alpha-D-ribose 1-diphosphate biosynthesis in Allofranklinella schreckenbergeri

Class: Metabolic intermediate biosynthesis. Proteins placed by automatic annotation (unreviewed entries).

Sub-pathway: 5-phospho-alpha-D-ribose 1-diphosphate from D-ribose 5-phosphate (route I)
Step 1 of 1: ribose-phosphate diphosphokinase (EC 2.7.6.1). Genes: prs (EBQ25_11735, A0A3M6PWN2)
  D-ribose 5-phosphate + ATP = 5-phospho-alpha-D-ribose 1-diphosphate + AMP + H(+) [RHEA:15609]
